Pathway: Ribosome biogenesis in eukaryotes - Halorhabdus utahensis
KEGG pathway hut03008
Organism: Halorhabdus utahensis (Prokaryotes > Archaea > Methanobacteriota > Halorhabdus)
The steps and any description are KEGG's general ones. This genome's genes are matched to them by orthology.
Only part of this genome's gene assignments is listed here.
Class: Genetic Information Processing > Translation

Genes:
  Huta_0998: translation initiation factor 6 [K03264]
  Huta_2801: ribonuclease P/MRP protein subunit POP5 [K03537; EC 3.1.26.5]
  Huta_2300: ribonuclease P protein subunit POP4 [K03538; EC 3.1.26.5]
  Huta_0526: ribonuclease P/MRP protein subunit RPP1 [K03539; EC 3.1.26.5]
  Huta_1159: nucleolar GTP-binding protein [K06943]
  Huta_1605: RIO kinase 1 [K07178; EC 2.7.11.1]
  Huta_2401: RIO kinase 2 [K07179; EC 2.7.11.1]
  Huta_1010: 60S ribosomal export protein NMD3 [K07562]
  Huta_2791: H/ACA ribonucleoprotein complex subunit 3 [K11130]
  Huta_0407: nucleolar protein 56 [K14564]
  Huta_2806: ribosome maturation protein SDO1 [K14574]
  Huta_0366: adenylate kinase [K18532; EC 2.7.4.3]
